L-serine biosynthesis in Lodderomyces parapsilosis CDC317

Class: Amino-acid biosynthesis. Proteins placed by automatic annotation (unreviewed entries).

Sub-pathway: L-serine from 3-phospho-D-glycerate
Step 1 of 3: phosphoglycerate dehydrogenase (EC 1.1.1.95); 2-oxoglutarate reductase (EC 1.1.1.399). Genes: SER33 (CPAR2_805110, G8BA89)
  (2R)-3-phosphoglycerate + NAD(+) = 3-phosphooxypyruvate + NADH + H(+) [RHEA:12641]
  (R)-2-hydroxyglutarate + NAD(+) = 2-oxoglutarate + NADH + H(+) [RHEA:49612]
Step 2 of 3: phosphoserine transaminase (EC 2.6.1.52). Genes: SER1 (CPAR2_104790, G8B7K8)
  O-phospho-L-serine + 2-oxoglutarate = 3-phosphooxypyruvate + L-glutamate [RHEA:14329]
  4-(phosphooxy)-L-threonine + 2-oxoglutarate = (R)-3-hydroxy-2-oxo-4-phosphooxybutanoate + L-glutamate [RHEA:16573]

Not placed at a step:
Other members. Genes: CPAR2_212320 (G8BE91)
